One subsystem of EMBL GEMs Glaciecola nitratireducens FR1064, a genome-scale metabolic model of Glaciecola nitratireducens FR1064: 19 reactions and 18 genes.
The model file names no subsystems; reactions are grouped by the subsystem or pathway that their identifiers have in BiGG, VMH, KEGG or MetaCyc, so a group may be only a fragment of its pathway.

- S-Adenosyl-L-homocysteine + H2O ⇌ Adenosine + L-Homocysteine in the cytosol. Adenosylhomocysteinase (EC 3.3.1.1), no gene assigned.
- 5-Methyltetrahydrofolate + L-Homocysteine → H+ + L-Methionine + 5,6,7,8-Tetrahydrofolate in the cytosol. Methionine synthase (EC 2.1.1.13), encoded by WP_083822441.1.
- ATP + H2O + L-Methionine → S-Adenosyl-L-methionine + Phosphate + Diphosphate in the cytosol. Methionine adenosyltransferase (EC 2.5.1.6), encoded by WP_014109702.1.
- H2O + L-Methionine → 2-Oxobutanoate + Ammonium + Methanethiol in the cytosol. Methionine g lyase (EC 4.4.1.11), encoded by WP_014107172.1 or WP_014109802.1.
- Hydrogen peroxide + L-Methionine → H2O + L-Methionine Sulfoxide in the cytosol. Methionine oxidation (spontaneous), spontaneous (no gene).
- L-Methionine Sulfoxide + Reduced thioredoxin → H2O + L-Methionine + Oxidized thioredoxin in the cytosol. L-methionine-S-oxide reductase (EC 1.8.4.14), encoded by WP_014107120.1 or WP_014107813.1.
- Hydrogen peroxide + L-Methionine → H2O + L-methionine-R-sulfoxide in the cytosol. Methionine oxidation 2 (spontaneous), spontaneous (no gene).
- L-methionine-R-sulfoxide + Reduced thioredoxin → H2O + L-Methionine + Oxidized thioredoxin in the cytosol. L-methionine-R-sulfoxide reductase (EC 1.8.4.14), encoded by WP_014107120.1 or WP_041246385.1 or (WP_014107282.1 and WP_041246385.1) or (WP_014107640.1 and WP_041246385.1).
- 5-Methyltetrahydrofolate + L-Homocysteine → L-Methionine + 5,6,7,8-Tetrahydrofolate in the cytosol. METS (EC 2.1.1.13), encoded by WP_083822441.1.
- S-Adenosyl-L-homocysteine + H2O → Adenine + S-Ribosyl-L-homocysteine in the cytosol. S-adenosylhomocysteine nucleosidase (EC 3.2.2.9), encoded by WP_014107885.1 or WP_085948145.1.
- Acetyl-CoA + L-Homoserine ⇌ CoA + O Acetyl L homoserine in the cytosol. Homoserine O trans acetylase (EC 2.3.1.31), encoded by WP_014107871.1 or WP_014109158.1 or WP_014109308.1.
- Hydrogen sulfide + O Acetyl L homoserine → Acetate + H+ + L-Homocysteine in the cytosol. O acetylhomoserine  thiol  lyase (EC 2.5.1.49), encoded by WP_014108897.1 or WP_014109072.1 or WP_014109933.1.
- L-Cysteine + O Acetyl L homoserine → Acetate + L-Cystathionine + H+ in the cytosol. Metb1 (EC 2.5.1.48), encoded by WP_014109072.1.
- L-Cystathionine + H2O → 2-Oxobutanoate + L-Cysteine + Ammonium in the cytosol. Cystathionine g lyase (EC 4.4.1.1), encoded by WP_014109072.1.
- L-Cysteine + O-Succinyl-L-homoserine → L-Cystathionine + H+ + Succinate in the cytosol. O-succinylhomoserine lyase (L-cysteine) (EC 2.5.1.48), encoded by WP_014109072.1.
- L-Cystathionine + H2O → L-Homocysteine + Ammonium + Pyruvate in the cytosol. Cystathionine b-lyase (EC 4.4.1.8), encoded by WP_014107604.1 or WP_014109072.1.
- L-Homoserine + Succinyl-CoA → CoA + O-Succinyl-L-homoserine in the cytosol. Homoserine O-succinyltransferase (EC 2.3.1.46), encoded by WP_014109308.1.
- Hydrogen sulfide + O-Succinyl-L-homoserine → H+ + L-Homocysteine + Succinate in the cytosol. O-succinylhomoserine lyase (H2S) (EC 2.5.1.48), encoded by WP_014109072.1.
- H2O + O-Succinyl-L-homoserine → 2-Oxobutanoate + H+ + Ammonium + Succinate in the cytosol. O succinylhomoserine lyase  elimination   reversible (EC 4.2.99.9), encoded by WP_014109072.1.

Genes: WP_014107885.1, WP_085948145.1, WP_014108897.1, WP_014109072.1, WP_014109933.1, WP_014107604.1, WP_014107871.1, WP_014109158.1, WP_014109308.1, WP_014109702.1, WP_014107172.1, WP_014109802.1, WP_083822441.1, WP_014107120.1, WP_014107813.1, WP_041246385.1, WP_014107282.1, WP_014107640.1

Subsystem: Methionine Metabolism